Carbohydrate metabolism > nucleotide sugar biosynthesis > GDP-L-fucose biosynthesis > de novo biosynthesis > GDP-L-fucose synthase
Helianthus annuus, MapMan bin assignment (PLAZA 5.0)

Identifier: 3.13.2.1.2
Parent bin: Carbohydrate metabolism > nucleotide sugar biosynthesis > GDP-L-fucose biosynthesis > de novo biosynthesis

Genes assigned to this bin (2):
- HanXRQChr15g0468821
- HanXRQChr06g0170251
